L-leucine biosynthesis in Desulfotalea psychrophila LSv54

Class: Amino-acid biosynthesis. Proteins placed by automatic annotation (unreviewed entries).

Sub-pathway: L-leucine from 3-methyl-2-oxobutanoate
Step 1 of 4: 2-isopropylmalate synthase (EC 2.3.3.13). Genes: leuA (DP2768, Q6AJI3)
  3-methyl-2-oxobutanoate + acetyl-CoA + H2O = (2S)-2-isopropylmalate + CoA + H(+) [RHEA:21524]
Step 4 of 4: branched-chain-amino-acid transaminase (EC 2.6.1.42). Genes: DP0192 (Q6ARV4)
  L-leucine + 2-oxoglutarate = 4-methyl-2-oxopentanoate + L-glutamate [RHEA:18321]
  L-valine + 2-oxoglutarate = 3-methyl-2-oxobutanoate + L-glutamate [RHEA:24813]
  L-isoleucine + 2-oxoglutarate = (S)-3-methyl-2-oxopentanoate + L-glutamate [RHEA:24801]
